Purine metabolism - Nitratidesulfovibrio vulgaris Miyazaki F
KEGG pathway dvm00230
Organism: Nitratidesulfovibrio vulgaris Miyazaki F (Prokaryotes > Bacteria > Thermodesulfobacteriota > Nitratidesulfovibrio)
The steps and any description are KEGG's general ones. This genome's genes are matched to them by orthology.
Class: Metabolism > Nucleotide metabolism

## Guanine ribonucleotide biosynthesis, IMP => GDP,GTP (module M00050, complete in this genome)
1) IMP => Xanthosine 5'-phosphate. IMP + NAD+ + H2O <=> Xanthosine 5'-phosphate + NADH + H+ (R01130, EC 1.1.1.205). Catalysed by IMP dehydrogenase: DvMF_3126.
2) Xanthosine 5'-phosphate => GMP. ATP + Xanthosine 5'-phosphate + Ammonia <=> AMP + Diphosphate + GMP (R01230, EC 6.3.5.2). Catalysed by GMP synthase (glutamine-hydrolysing): DvMF_3125. Alternatively: ATP + Xanthosine 5'-phosphate + L-Glutamine + H2O <=> AMP + Diphosphate + GMP + L-Glutamate (R01231, EC 6.3.5.2). Catalysed by GMP synthase (glutamine-hydrolysing): DvMF_3125.
3) GMP <=> GDP. ATP + GMP <=> ADP + GDP (R00332, EC 2.7.4.8). Catalysed by guanylate kinase: DvMF_1138.
4) GDP <=> GTP. ATP + GDP <=> ADP + GTP (R00330, EC 2.7.4.6). Catalysed by nucleoside-diphosphate kinase: DvMF_3160.

## Adenine ribonucleotide biosynthesis, IMP => ADP,ATP (module M00049, complete in this genome)
1) IMP => N6-(1,2-Dicarboxyethyl)-AMP. GTP + IMP + L-Aspartate <=> GDP + Orthophosphate + N6-(1,2-Dicarboxyethyl)-AMP (R01135, EC 6.3.4.4). Catalysed by adenylosuccinate synthase: DvMF_1939.
2) N6-(1,2-Dicarboxyethyl)-AMP => AMP. N6-(1,2-Dicarboxyethyl)-AMP <=> Fumarate + AMP (R01083, EC 4.3.2.2). Catalysed by adenylosuccinate lyase: DvMF_1468.
3) AMP <=> ADP. ATP + AMP <=> 2 ADP (R00127, EC 2.7.4.3). Catalysed by adenylate kinase: DvMF_0293.
4) ADP <=> ATP. ATP + NDP <=> ADP + Nucleoside triphosphate (R00331, EC 2.7.4.6). Catalysed by nucleoside-diphosphate kinase: DvMF_3160.

## De novo purine biosynthesis, PRPP + glutamine => IMP (module M00048, partly present)
1) 5-Phospho-alpha-D-ribose 1-diphosphate + L-Glutamine => 5-Phosphoribosylamine. 5-Phosphoribosylamine + Diphosphate + L-Glutamate <=> L-Glutamine + 5-Phospho-alpha-D-ribose 1-diphosphate + H2O (R01072, EC 2.4.2.14). Catalysed by amidophosphoribosyltransferase: DvMF_2307.
2) 5-Phosphoribosylamine => 5'-Phosphoribosylglycinamide. ATP + 5-Phosphoribosylamine + Glycine <=> ADP + Orthophosphate + 5'-Phosphoribosylglycinamide (R04144, EC 6.3.4.13). Catalysed by phosphoribosylamine---glycine ligase: DvMF_1722.
3) 5'-Phosphoribosylglycinamide => 5'-Phosphoribosyl-N-formylglycinamide. 10-Formyltetrahydrofolate + 5'-Phosphoribosylglycinamide <=> Tetrahydrofolate + 5'-Phosphoribosyl-N-formylglycinamide (R04325, EC 2.1.2.2). Catalysed by phosphoribosylglycinamide formyltransferase 1: DvMF_2769. Alternatively: Formate + ATP + 5'-Phosphoribosylglycinamide <=> ADP + Orthophosphate + 5'-Phosphoribosyl-N-formylglycinamide (R06974, EC 6.3.1.21). Catalysed by phosphoribosylglycinamide formyltransferase 2: DvMF_2756.
4) 5'-Phosphoribosyl-N-formylglycinamide => 2-(Formamido)-N1-(5'-phosphoribosyl)acetamidine. ATP + 5'-Phosphoribosyl-N-formylglycinamide + L-Glutamine + H2O <=> ADP + Orthophosphate + 2-(Formamido)-N1-(5'-phosphoribosyl)acetamidine + L-Glutamate (R04463, EC 6.3.5.3). Catalysed by phosphoribosylformylglycinamidine synthase subunit PurQ / glutaminase: DvMF_0434; phosphoribosylformylglycinamidine synthase subunit PurSL: DvMF_2484.
5) 2-(Formamido)-N1-(5'-phosphoribosyl)acetamidine => Aminoimidazole ribotide. ATP + 2-(Formamido)-N1-(5'-phosphoribosyl)acetamidine <=> ADP + Orthophosphate + Aminoimidazole ribotide (R04208, EC 6.3.3.1). Catalysed by phosphoribosylformylglycinamidine cyclo-ligase: DvMF_0202.
6) Aminoimidazole ribotide => 5-Carboxyamino-1-(5-phospho-D-ribosyl)imidazole. Reaction R07404. No gene is listed for this step.
7) 5-Carboxyamino-1-(5-phospho-D-ribosyl)imidazole <=> 1-(5-Phospho-D-ribosyl)-5-amino-4-imidazolecarboxylate (R07405, EC 5.4.99.18). Catalysed by 5-(carboxyamino)imidazole ribonucleotide mutase: DvMF_1723.
8) 1-(5-Phospho-D-ribosyl)-5-amino-4-imidazolecarboxylate <=> 1-(5'-Phosphoribosyl)-5-amino-4-(N-succinocarboxamide)-imidazole. ATP + 1-(5-Phospho-D-ribosyl)-5-amino-4-imidazolecarboxylate + L-Aspartate <=> ADP + Orthophosphate + 1-(5'-Phosphoribosyl)-5-amino-4-(N-succinocarboxamide)-imidazole (R04591, EC 6.3.2.6). Catalysed by phosphoribosylaminoimidazole-succinocarboxamide synthase: DvMF_2815.
9) 1-(5'-Phosphoribosyl)-5-amino-4-(N-succinocarboxamide)-imidazole <=> 1-(5'-Phosphoribosyl)-5-amino-4-imidazolecarboxamide. 1-(5'-Phosphoribosyl)-5-amino-4-(N-succinocarboxamide)-imidazole <=> Fumarate + 1-(5'-Phosphoribosyl)-5-amino-4-imidazolecarboxamide (R04559, EC 4.3.2.2). Catalysed by adenylosuccinate lyase: DvMF_1468.
10) 1-(5'-Phosphoribosyl)-5-amino-4-imidazolecarboxamide => 1-(5'-Phosphoribosyl)-5-formamido-4-imidazolecarboxamide. 10-Formyltetrahydrofolate + 1-(5'-Phosphoribosyl)-5-amino-4-imidazolecarboxamide <=> Tetrahydrofolate + 1-(5'-Phosphoribosyl)-5-formamido-4-imidazolecarboxamide (R04560, EC 2.1.2.3). Catalysed by phosphoribosylaminoimidazolecarboxamide formyltransferase / IMP cyclohydrolase: DvMF_1942, DvMF_1946.
11) 1-(5'-Phosphoribosyl)-5-formamido-4-imidazolecarboxamide <=> IMP. IMP + H2O <=> 1-(5'-Phosphoribosyl)-5-formamido-4-imidazolecarboxamide (R01127, EC 3.5.4.10). Catalysed by phosphoribosylaminoimidazolecarboxamide formyltransferase / IMP cyclohydrolase: DvMF_1942, DvMF_1946.

## Deoxyribonucleotide biosynthesis, ADP/GDP/CDP/UDP => dATP/dGTP/dCTP/dUTP (module M00053, partly present)
1) ADP => dADP. dADP + Thioredoxin disulfide + H2O <=> Thioredoxin + ADP (R02017, EC 1.17.4.1). Catalysed by ribonucleoside-diphosphate reductase alpha chain: DvMF_2031.
2) dADP <=> dATP. ATP + dADP <=> ADP + dATP (R01137, EC 2.7.4.6). Catalysed by nucleoside-diphosphate kinase: DvMF_3160.
3) New starting compound: GDP => dGDP. dGDP + Thioredoxin disulfide + H2O <=> GDP + Thioredoxin (R02019, EC 1.17.4.1). Catalysed by ribonucleoside-diphosphate reductase alpha chain: DvMF_2031.
4) dGDP <=> dGTP. ATP + dGDP <=> ADP + dGTP (R01857, EC 2.7.4.6). Catalysed by nucleoside-diphosphate kinase: DvMF_3160.
5) New starting compound: CDP => dCDP. dCDP + Thioredoxin disulfide + H2O <=> Thioredoxin + CDP (R02024, EC 1.17.4.1). Catalysed by ribonucleoside-diphosphate reductase alpha chain: DvMF_2031.
6) dCDP => dCTP. ATP + dCDP <=> ADP + dCTP (R02326, EC 2.7.4.6). Catalysed by nucleoside-diphosphate kinase: DvMF_3160.
7) New starting compound: UDP => dUDP. dUDP + Thioredoxin disulfide + H2O <=> Thioredoxin + UDP (R02018, EC 1.17.4.1). Catalysed by ribonucleoside-diphosphate reductase alpha chain: DvMF_2031.
8) dUDP => dUTP. ATP + dUDP <=> ADP + dUTP (R02331, EC 2.7.4.6). Catalysed by nucleoside-diphosphate kinase: DvMF_3160.

## Adenine ribonucleotide degradation, AMP => Urate (module M00958, partly present)
1) AMP => IMP. Reaction R00181. No gene is listed for this step.
2) IMP => Inosine. IMP + H2O <=> Inosine + Orthophosphate (R01126, EC 3.1.3.5). Catalysed by 5'/3'-nucleotidase: DvMF_0021, DvMF_2962.
3) From the substrate of step 1: AMP => Adenosine. AMP + H2O <=> Adenosine + Orthophosphate (R00183, EC 3.1.3.5). Catalysed by 5'/3'-nucleotidase: DvMF_0021, DvMF_2962.
4) Adenosine => Inosine. Adenosine + H2O <=> Inosine + Ammonia (R01560, EC 3.5.4.4). Catalysed by purine-nucleoside/S-methyl-5'-thioadenosine phosphorylase / adenosine deaminase: DvMF_2317.
5) Inosine <=> Hypoxanthine. Inosine + Orthophosphate <=> Hypoxanthine + alpha-D-Ribose 1-phosphate (R01863, EC 2.4.2.1). Catalysed by purine-nucleoside phosphorylase: DvMF_0821; purine-nucleoside/S-methyl-5'-thioadenosine phosphorylase / adenosine deaminase: DvMF_2317.
6) Hypoxanthine => Xanthine. Reaction R01768 or R01769. No gene is listed for this step.
7) Xanthine => Urate. Reaction R02103 or R02107. No gene is listed for this step.

## Guanine ribonucleotide degradation, GMP => Urate (module M00959, partly present)
1) GMP => Guanosine. GMP + H2O <=> Guanosine + Orthophosphate (R01227, EC 3.1.3.5). Catalysed by 5'/3'-nucleotidase: DvMF_0021, DvMF_2962.
2) Guanosine <=> Guanine. Guanosine + Orthophosphate <=> Guanine + alpha-D-Ribose 1-phosphate (R02147, EC 2.4.2.1). Catalysed by purine-nucleoside phosphorylase: DvMF_0821; purine-nucleoside/S-methyl-5'-thioadenosine phosphorylase / adenosine deaminase: DvMF_2317.
3) Guanine => Xanthine. Reaction R01676. No gene is listed for this step.
4) Xanthine => Urate. Reaction R02103 or R02107. No gene is listed for this step.

## Further reactions
- D-Ribose 5-phosphate => 5-Phospho-alpha-D-ribose 1-diphosphate. ATP + D-Ribose 5-phosphate <=> AMP + 5-Phospho-alpha-D-ribose 1-diphosphate (R01049, EC 2.7.6.1). Catalysed by ribose-phosphate pyrophosphokinase: DvMF_0487.
- Hypoxanthine => IMP. IMP + Diphosphate <=> Hypoxanthine + 5-Phospho-alpha-D-ribose 1-diphosphate (R01132, EC 2.4.2.8). Catalysed by hypoxanthine phosphoribosyltransferase: DvMF_0473.
- Adenine <=> Deoxyadenosine. Deoxyadenosine + Orthophosphate <=> Adenine + 2-Deoxy-D-ribose 1-phosphate (R02557, EC 2.4.2.1). Catalysed by purine-nucleoside phosphorylase: DvMF_0821.
- dAMP <=> dADP. ATP + dAMP <=> ADP + dADP (R01547, EC 2.7.4.3). Catalysed by adenylate kinase: DvMF_0293.
- dAMP <=> Deoxyadenosine. dAMP + H2O <=> Deoxyadenosine + Orthophosphate (R02088, EC 3.1.3.5). Catalysed by 5'/3'-nucleotidase: DvMF_0021, DvMF_2962.
- Deoxyinosine <=> Hypoxanthine. Deoxyinosine + Orthophosphate <=> Hypoxanthine + 2-Deoxy-D-ribose 1-phosphate (R02748, EC 2.4.2.1). Catalysed by purine-nucleoside phosphorylase: DvMF_0821.
- Adenosine <=> AMP. ATP + Adenosine <=> ADP + AMP (R00185, EC 2.7.1.20). Catalysed by adenosine kinase: DvMF_2935.
- Adenosine <=> Adenine. Adenosine + Orthophosphate <=> Adenine + alpha-D-Ribose 1-phosphate (R01561, EC 2.4.2.1). Catalysed by purine-nucleoside phosphorylase: DvMF_0821; purine-nucleoside/S-methyl-5'-thioadenosine phosphorylase / adenosine deaminase: DvMF_2317.
- Xanthine => Xanthosine 5'-phosphate. Xanthosine 5'-phosphate + Diphosphate <=> Xanthine + 5-Phospho-alpha-D-ribose 1-diphosphate (R02142, EC 2.4.2.22, 2.4.2.8). Catalysed by hypoxanthine phosphoribosyltransferase: DvMF_0473; xanthine phosphoribosyltransferase: DvMF_3025.
- Xanthosine 5'-phosphate => Xanthosine. Xanthosine 5'-phosphate + H2O <=> Xanthosine + Orthophosphate (R02719, EC 3.1.3.5). Catalysed by 5'/3'-nucleotidase: DvMF_0021, DvMF_2962.
- Xanthosine <=> Xanthine. Xanthosine + Orthophosphate <=> Xanthine + alpha-D-Ribose 1-phosphate (R02297, EC 2.4.2.1). Catalysed by purine-nucleoside phosphorylase: DvMF_0821.
- Oxamate => Oxalate + Ammonia. Oxamate + H2O <=> Oxalate + Ammonia (R11617, EC 3.5.1.126). Catalysed by oxamate amidohydrolase: DvMF_3118.
- ATP => AMP. ATP + H2O <=> AMP + Diphosphate (R00087, EC 3.6.1.9). Catalysed by nucleoside triphosphate diphosphatase: DvMF_3078.
- ATP => 3',5'-Cyclic AMP. ATP <=> 3',5'-Cyclic AMP + Diphosphate (R00089, EC 4.6.1.1). Catalysed by adenylate cyclase, class 2: DvMF_0460.
- ATP => dATP. ATP + Formate <=> dATP + CO2 + H2O (R11634, EC 1.1.98.6). Catalysed by ribonucleoside-triphosphate reductase (formate): DvMF_1473, DvMF_1819.
- Guanine => GMP. GMP + Diphosphate <=> Guanine + 5-Phospho-alpha-D-ribose 1-diphosphate (R01229, EC 2.4.2.22, 2.4.2.8). Catalysed by hypoxanthine phosphoribosyltransferase: DvMF_0473; xanthine phosphoribosyltransferase: DvMF_3025.
- dGTP => dGMP. dGTP + H2O <=> dGMP + Diphosphate (R01855, EC 3.6.1.-). Catalysed by XTP/dITP diphosphohydrolase: DvMF_1699.
- dGMP <=> Deoxyguanosine. dGMP + H2O <=> Deoxyguanosine + Orthophosphate (R01968, EC 3.1.3.5). Catalysed by 5'/3'-nucleotidase: DvMF_0021, DvMF_2962.
- dGMP <=> dGDP. ATP + dGMP <=> ADP + dGDP (R02090, EC 2.7.4.8). Catalysed by guanylate kinase: DvMF_1138.
- N6-Succino-2-amino-2'-deoxyadenylate => dZMP. N6-Succino-2-amino-2'-deoxyadenylate <=> dZMP + Fumarate (R12851, EC 4.3.2.2). Catalysed by adenylosuccinate lyase: DvMF_1468.
- dZMP => dZDP. dZMP + ATP <=> dZDP + ADP (R12852, EC 2.7.4.8). Catalysed by guanylate kinase: DvMF_1138.
- dZDP => dZTP. dZDP + ATP <=> dZTP + ADP (R12853, EC 2.7.4.6). Catalysed by nucleoside-diphosphate kinase: DvMF_3160.
- Deoxyguanosine <=> Guanine. Deoxyguanosine + Orthophosphate <=> Guanine + 2-Deoxy-D-ribose 1-phosphate (R01969, EC 2.4.2.1). Catalysed by purine-nucleoside phosphorylase: DvMF_0821.
- GTP => GMP. GTP + H2O <=> GMP + Diphosphate (R00426, EC 3.6.1.9). Catalysed by nucleoside triphosphate diphosphatase: DvMF_3078.
- GTP => Guanosine 3'-diphosphate 5'-triphosphate. ATP + GTP <=> AMP + Guanosine 3'-diphosphate 5'-triphosphate (R00429, EC 2.7.6.5). Catalysed by GTP diphosphokinase / guanosine-3',5'-bis(diphosphate) 3'-diphosphatase: DvMF_0787.
- Guanosine 3',5'-bis(diphosphate) <=> GDP. Guanosine 3',5'-bis(diphosphate) + H2O <=> GDP + Diphosphate (R00336, EC 3.1.7.2). Catalysed by GTP diphosphokinase / guanosine-3',5'-bis(diphosphate) 3'-diphosphatase: DvMF_0787.
- GTP => 3',5'-Cyclic GMP. GTP <=> 3',5'-Cyclic GMP + Diphosphate (R00434, EC 4.6.1.1). Catalysed by adenylate cyclase, class 2: DvMF_0460.
- GTP => dGTP. GTP + Formate <=> dGTP + CO2 + H2O (R11633, EC 1.1.98.6). Catalysed by ribonucleoside-triphosphate reductase (formate): DvMF_1473, DvMF_1819.
- IDP <=> ITP. ATP + IDP <=> ADP + ITP (R00722, EC 2.7.4.6). Catalysed by nucleoside-diphosphate kinase: DvMF_3160.
- ITP => IMP. ITP + H2O <=> IMP + Diphosphate (R00720, EC 3.6.1.66). Catalysed by XTP/dITP diphosphohydrolase: DvMF_1699; nucleoside triphosphate diphosphatase: DvMF_3078.
- alpha-D-Ribose 1-phosphate <=> D-Ribose 5-phosphate (R01057, EC 5.4.2.2). Catalysed by phosphoglucomutase: DvMF_0227; phosphomannomutase / phosphoglucomutase: DvMF_2673.
- XTP => Xanthosine 5'-phosphate. XTP + H2O <=> Xanthosine 5'-phosphate + Diphosphate (R02720, EC 3.6.1.66). Catalysed by XTP/dITP diphosphohydrolase: DvMF_1699.
- dIDP <=> dITP. ATP + dIDP <=> ADP + dITP (R03530, EC 2.7.4.6). Catalysed by nucleoside-diphosphate kinase: DvMF_3160.
- dITP => 2'-Deoxyinosine 5'-phosphate. dITP + H2O <=> 2'-Deoxyinosine 5'-phosphate + Diphosphate (R03531, EC 3.6.1.66). Catalysed by XTP/dITP diphosphohydrolase: DvMF_1699.
- 2',3'-Cyclic AMP => 3'-AMP. 2',3'-Cyclic AMP + H2O <=> 3'-AMP (R03537, EC 3.1.4.16). Catalysed by 2',3'-cyclic-nucleotide 2'-phosphodiesterase: DvMF_1357.
- 3'-AMP => Adenosine. 3'-AMP + H2O <=> Adenosine + Orthophosphate (R01562, EC 3.1.3.6). Catalysed by 5'/3'-nucleotidase: DvMF_0021, DvMF_2962.
- 2',3'-Cyclic GMP => Guanosine 3'-phosphate. 2',3'-Cyclic GMP + H2O <=> Guanosine 3'-phosphate (R05135, EC 3.1.4.16). Catalysed by 2',3'-cyclic-nucleotide 2'-phosphodiesterase: DvMF_1357.
- Guanosine 3'-phosphate => Guanosine. Guanosine 3'-phosphate + H2O <=> Guanosine + Orthophosphate (R02148, EC 3.1.3.6). Catalysed by 5'/3'-nucleotidase: DvMF_0021, DvMF_2962.
- Sulfate => Adenylyl sulfate. ATP + Sulfate <=> Diphosphate + Adenylyl sulfate (R00529, EC 2.7.7.4). Catalysed by sulfate adenylyltransferase: DvMF_0074.

## Modules complete in this genome
- Adenine ribonucleotide biosynthesis, IMP => ADP,ATP (M00049)
- Guanine ribonucleotide biosynthesis, IMP => GDP,GTP (M00050)
- PRPP biosynthesis, ribose-5P => PRPP (M00005)
